Cofactor and Prosthetic Group Biosynthesis in Psychroflexus torquis ATCC 700755
Subsystem of EMBL GEMs Psychroflexus torquis ATCC 700755, a genome-scale metabolic model of Psychroflexus torquis ATCC 700755. It holds 114 reactions and 99 genes.
The model file names no subsystems; reactions are grouped by the subsystem or pathway that their identifiers have in BiGG, VMH, KEGG or MetaCyc, so a group may be only a fragment of its pathway.

1. 4-aminobenzoate synthase (ADCL), EC 4.1.3.38
   4-amino-4-deoxychorismate => 4-Aminobenzoate + H+ + Pyruvate  (cytosol)
   Genes: WP_015022991.1

2. Dihydropteroate synthase (DHPS2), EC 2.5.1.15
   4-Aminobenzoate + 6-hydroxymethyl-dihydropterin pyrophosphate => Dihydropteroate + Diphosphate  (cytosol)
   Genes: WP_015023048.1

3. Dihydrofolate synthase (DHFS), EC 6.3.2.17
   ATP + Dihydropteroate + L-Glutamate => ADP + 7,8-Dihydrofolate + H+ + Phosphate  (cytosol)
   Genes: WP_015023048.1 or WP_015023801.1

4. Dihydrofolate reductase (DHFR), EC 1.5.1.3
   7,8-Dihydrofolate + H+ + Nicotinamide adenine dinucleotide phosphate - reduced <=> Nicotinamide adenine dinucleotide phosphate + 5,6,7,8-Tetrahydrofolate  (cytosol)
   Genes: WP_015025279.1

5. 1-deoxy-D-xylulose 5-phosphate synthase (DXPS), EC 2.2.1.7
   Glyceraldehyde 3-phosphate + H+ + Pyruvate => CO2 + 1-deoxy-D-xylulose 5-phosphate  (cytosol)
   Genes: WP_015024389.1

6. Pyridoxine 5'-phosphate synthase (PDX5PS)
   1-deoxy-D-xylulose 5-phosphate + Nicotinamide adenine dinucleotide + O-Phospho-4-hydroxy-L-threonine => CO2 + H+ + 2 H2O + Nicotinamide adenine dinucleotide - reduced + Pyridoxine 5'-phosphate + Phosphate  (cytosol)
   Genes: WP_015024573.1 or (WP_015024134.1 and WP_015024573.1)

7. Pyridoxine 5'-phosphate oxidase (PDX5POi), EC 1.4.3.5
   O2 + Pyridoxine 5'-phosphate => Hydrogen peroxide + Pyridoxal 5'-phosphate  (cytosol)
   Genes: WP_015023005.1 or WP_015025605.1

8. D-alanine transaminase (ALATA_D2)
   D-Alanine + Pyridoxal 5'-phosphate => Pyridoxamine 5'-phosphate + Pyruvate  (cytosol)
   Genes: WP_015023140.1

9. Hypothetical enyme (HYPOE), EC 3.1.3.74
   H2O + Pyridoxamine 5'-phosphate => Phosphate + Pyridoxamine  (cytosol)

10. Pyridoxamine 5'-phosphate oxidase (PYAM5PO), EC 1.4.3.5
   H2O + O2 + Pyridoxamine 5'-phosphate => Hydrogen peroxide + Ammonium + Pyridoxal 5'-phosphate  (cytosol)
   Genes: WP_015023005.1 or WP_015025605.1

11. Alanine transaminase (ALATA_L2)
   L-Alanine + Pyridoxal 5'-phosphate => Pyridoxamine 5'-phosphate + Pyruvate  (cytosol)
   Genes: WP_015023140.1

12. Pyridoxal 5-phosphate phosphatase (PYDXPP), EC 3.1.3.74
   H2O + Pyridoxal 5'-phosphate => Phosphate + Pyridoxal  (cytosol)
   Genes: WP_015023286.1

13. Pyridoxal kinase (PYDXK), EC 2.7.1.35
   ATP + Pyridoxal => ADP + H+ + Pyridoxal 5'-phosphate  (cytosol)

14. Pyridoxine 5-phosphate phosphatase (PDXPP), EC 3.1.3.74
   H2O + Pyridoxine 5'-phosphate => Phosphate + Pyridoxine  (cytosol)
   Genes: WP_015023286.1

15. Thiazole phosphate synthesis (THZPSN)
   ATP + L-Cysteine + 1-deoxy-D-xylulose 5-phosphate + L-Tyrosine => 4-Methyl-5-(2-phosphoethyl)-thiazole + L-Alanine + AMP + CO2 + H+ + H2O + Diphosphate + 4-Hydroxy-benzyl alcohol  (cytosol)
   Genes: WP_015024702.1

16. Thiamine-phosphate diphosphorylase (TMPPP), EC 2.5.1.3
   2-Methyl-4-amino-5-hydroxymethylpyrimidine diphosphate + 4-Methyl-5-(2-phosphoethyl)-thiazole + H+ => Diphosphate + Thiamin monophosphate  (cytosol)
   Genes: WP_015025381.1 or WP_015025385.1 or WP_015025890.1

17. Thiamine-phosphate kinase (TMPK), EC 2.7.4.16
   ATP + Thiamin monophosphate => ADP + Thiamine diphosphate  (cytosol)
   Genes: WP_015023673.1

18. 2-oxoglutarate decarboxylase (OXGDC2), EC 4.1.1.71
   2-Oxoglutarate + H+ + Thiamine diphosphate => CO2 + Succinate semialdehyde-thiamin diphosphate anion  (cytosol)
   Genes: WP_015023099.1

19. 2-succinyl-6-hydroxy-2,4-cyclohexadiene 1-carboxylate synthase (SHCHCS2)
   Isochorismate + Succinate semialdehyde-thiamin diphosphate anion => 2-Succinyl-6-hydroxy-2,4-cyclohexadiene-1-carboxylate + Pyruvate + Thiamine diphosphate  (cytosol)
   Genes: WP_015023099.1

20. O-succinylbenzoate-CoA synthase (SUCBZS), EC 4.2.1.113
   2-Succinyl-6-hydroxy-2,4-cyclohexadiene-1-carboxylate => H2O + O-Succinylbenzoate  (cytosol)
   Genes: WP_041758478.1

21. O-succinylbenzoate-CoA ligase (SUCBZL), EC 6.2.1.26
   ATP + Coenzyme A + O-Succinylbenzoate => AMP + Diphosphate + O-Succinylbenzoyl-CoA  (cytosol)
   Genes: WP_015025815.1 or WP_083858464.1

22. Naphthoate synthase (NPHS), EC 4.1.3.36
   O-Succinylbenzoyl-CoA => Coenzyme A + 1,4-Dihydroxy-2-naphthoate  (cytosol)
   Genes: WP_015025727.1

23. 1,4-dihydroxy-2-naphthoate octaprenyltransferase (DHNAOT)
   1,4-Dihydroxy-2-naphthoate + All-trans-Octaprenyl diphosphate => 2-Demethylmenaquinone 8 + CO2 + H+ + Diphosphate  (cytosol)
   Genes: WP_015025627.1

24. S-adenosylmethione:2-demethylmenaquinone methyltransferase (AMMQT8_2)
   2-Demethylmenaquinone 8 + S-Adenosyl-L-methionine => S-Adenosyl-L-homocysteine + H+ + Menaquinone 8  (cytosol)
   Genes: WP_015022876.1

25. 1,4-dihydroxy-2-naphthoate octaprenyltransferase (DHNAOT4), EC 2.5.1.74
   1,4-Dihydroxy-2-naphthoate + H+ + All-trans-Octaprenyl diphosphate => 2-Demethylmenaquinol 8 + CO2 + Diphosphate  (cytosol)
   Genes: WP_015025627.1

26. S-adenosylmethione:2-demthylmenaquinole methyltransferase (menaquinone 8) (AMMQLT8), EC 2.1.1.163
   2-Demethylmenaquinol 8 + S-Adenosyl-L-methionine => S-Adenosyl-L-homocysteine + H+ + Menaquinol 8  (cytosol)
   Genes: WP_015022773.1 or WP_015025011.1

27. Acidphosphatase (THMDP), EC 3.1.3.2
   2 H2O + Thiamine diphosphate => H+ + 2 Phosphate + Thiamin  (cytosol)

28. 4-amino-2-methyl-5-phosphomethylpyrimidine synthetase (AMPMS)
   5-amino-1-(5-phospho-D-ribosyl)imidazole + H2O => 4-Amino-2-methyl-5-phosphomethylpyrimidine + 2 Formate + 4 H+  (cytosol)
   Genes: WP_015026094.1

29. Phosphomethylpyrimidine kinase (PMPK), EC 2.7.4.7
   4-Amino-2-methyl-5-phosphomethylpyrimidine + ATP => 2-Methyl-4-amino-5-hydroxymethylpyrimidine diphosphate + ADP  (cytosol)
   Genes: WP_015025385.1

30. 2-Methyl-4-amino-5-hydroxymethylpyrimidine diphosphatase (2MAHMP)
   2-Methyl-4-amino-5-hydroxymethylpyrimidine diphosphate + H2O => 4-Amino-2-methyl-5-phosphomethylpyrimidine + H+ + Phosphate  (cytosol)
   Genes: WP_015023286.1

31. 4-amino-2-methyl-5-phosphomethylpyrimidine synthetase (AMPMS2)
   5-amino-1-(5-phospho-D-ribosyl)imidazole + H2O + Nicotinamide adenine dinucleotide => 4-Amino-2-methyl-5-phosphomethylpyrimidine + 2 Formate + 3 H+ + Nicotinamide adenine dinucleotide - reduced  (cytosol)
   Genes: WP_015026094.1

32. Aspartate 1-decarboxylase (ASP1DC), EC 4.1.1.15
   L-Aspartate + H+ => Beta-Alanine + CO2  (cytosol)
   Genes: WP_015024029.1 or WP_015025725.1

33. Pantothenate synthase (PANTS), EC 6.3.2.1
   Beta-Alanine + ATP + (R)-Pantoate => AMP + H+ + (R)-Pantothenate + Diphosphate  (cytosol)
   Genes: WP_015024028.1

34. Pantothenate kinase (PNTK), EC 2.7.1.33
   ATP + (R)-Pantothenate => D-4'-Phosphopantothenate + ADP + H+  (cytosol)
   Genes: WP_015024609.1 or WP_015026019.1

35. Phosphopantothenate-cysteine ligase (PPNCL2), EC 6.3.2.5
   D-4'-Phosphopantothenate + CTP + L-Cysteine => N-((R)-4-Phosphopantothenoyl)-L-cysteine + CMP + H+ + Diphosphate  (cytosol)
   Genes: WP_015023205.1

36. Phosphopantothenoylcysteine decarboxylase (PPCDC), EC 4.1.1.36
   N-((R)-4-Phosphopantothenoyl)-L-cysteine + H+ => CO2 + Pantetheine 4'-phosphate  (cytosol)
   Genes: WP_015023205.1

37. Pantetheine-phosphate adenylyltransferase (PTPATi), EC 2.7.7.3
   ATP + H+ + Pantetheine 4'-phosphate => Dephospho-CoA + Diphosphate  (cytosol)
   Genes: WP_015025513.1

38. Dephospho-CoA kinase (DPCOAK), EC 2.7.1.24
   ATP + Dephospho-CoA => ADP + Coenzyme A + H+  (cytosol)
   Genes: WP_015023196.1

39. L-aspartate oxidase (ASPO6), EC 1.4.3.16
   L-Aspartate + O2 => H+ + Hydrogen peroxide + Iminoaspartate  (cytosol)

40. Quinolinate synthase (QULNS), EC 2.5.1.72
   Dihydroxyacetone phosphate + Iminoaspartate => 2 H2O + Phosphate + Quinolinate  (cytosol)

41. Nicotinate-nucleotide diphosphorylase (carboxylating) (NNDPR), EC 2.4.2.19
   2 H+ + 5-Phospho-alpha-D-ribose 1-diphosphate + Quinolinate => CO2 + Nicotinate D-ribonucleotide + Diphosphate  (cytosol)
   Genes: WP_015023061.1

42. Biotin synthase (ala-L producing) (BTS2)
   L-Cysteine + Dethiobiotin => L-Alanine + Biotin + 2 H+  (cytosol)
   Genes: WP_015023865.1

43. Biotin synthase (BTS3r), EC 2.8.1.6
   Dethiobiotin + 2 Sulfur <=> Biotin + Hydrogen sulfide  (cytosol)

44. Biotin synthase (BTS4), EC 2.8.1.6
   S-Adenosyl-L-methionine + Dethiobiotin + Sulfur => Biotin + 5'-Deoxyadenosine + H+ + L-Methionine  (cytosol)
   Genes: WP_015023865.1

45. 5'-deoxyadenosine nuclosidase (5DOAN)
   5'-Deoxyadenosine + H2O => 5'-deoxyribose + Adenine  (cytosol)

46. 3,4-Dihydroxy-2-butanone-4-phosphate synthase (DB4PS), EC 4.1.99.12
   D-Ribulose 5-phosphate => 3,4-dihydroxy-2-butanone 4-phosphate + Formate + H+  (cytosol)
   Genes: WP_015025762.1

47. Riboflavin synthase (RBFSa), EC 2.5.1.78
   4-(1-D-Ribitylamino)-5-aminouracil + 3,4-dihydroxy-2-butanone 4-phosphate => 6,7-Dimethyl-8-(1-D-ribityl)lumazine + 2 H2O + Phosphate  (cytosol)
   Genes: WP_015024572.1 and WP_015025614.1

48. Riboflavin synthase (RBFSb), EC 2.5.1.9
   2 6,7-Dimethyl-8-(1-D-ribityl)lumazine => 4-(1-D-Ribitylamino)-5-aminouracil + Riboflavin  (cytosol)
   Genes: WP_015025614.1 or (WP_015024572.1 and WP_015025614.1)

49. Flavin reductase (FLVR), EC 1.5.1.41
   H+ + Nicotinamide adenine dinucleotide phosphate - reduced + Riboflavin => Nicotinamide adenine dinucleotide phosphate + Reduced riboflavin  (cytosol)
   Genes: WP_015025586.1

50. Riboflavin kinase (RBFK), EC 2.7.1.26
   ATP + Riboflavin => ADP + FMN + H+  (cytosol)
   Genes: WP_015024007.1

51. FMN adenylyltransferase (FMNAT), EC 2.7.7.2
   ATP + FMN + H+ => Flavin adenine dinucleotide oxidized + Diphosphate  (cytosol)
   Genes: WP_015024007.1

52. FMN reductase (FMNRx), EC 1.5.1.42
   FMN + H+ + Nicotinamide adenine dinucleotide - reduced => Reduced FMN + Nicotinamide adenine dinucleotide  (cytosol)
   Genes: WP_015025165.1

53. Erythrose 4-phosphate dehydrogenase (E4PD), EC 1.2.1.72
   D-Erythrose 4-phosphate + H2O + Nicotinamide adenine dinucleotide <=> 4-Phospho-D-erythronate + 2 H+ + Nicotinamide adenine dinucleotide - reduced  (cytosol)
   Genes: WP_015022795.1 or WP_015025678.1

54. Erythronate 4-phosphate (4per) dehydrogenase (PERD), EC 1.1.1.290
   4-Phospho-D-erythronate + Nicotinamide adenine dinucleotide <=> H+ + Nicotinamide adenine dinucleotide - reduced + 2-Oxo-3-hydroxy-4-phosphobutanoate  (cytosol)
   Genes: WP_015023642.1

55. O-Phospho-4-hydroxy-L-threonine:2-oxoglutarate aminotransferase (OHPBAT), EC 2.6.1.52
   L-Glutamate + 2-Oxo-3-hydroxy-4-phosphobutanoate <=> 2-Oxoglutarate + O-Phospho-4-hydroxy-L-threonine  (cytosol)
   Genes: WP_015025956.1

56. 4-Hydroxy-L-threonine synthase (4HTHRS), EC 4.2.3.1
   H2O + O-Phospho-4-hydroxy-L-threonine => 4-Hydroxy-L-threonine + Phosphate  (cytosol)
   Genes: WP_015022762.1

57. 4-Hydroxy-L-threonine kinase (4HTHRK), EC 2.7.1
   4-Hydroxy-L-threonine + ATP => ADP + H+ + O-Phospho-4-hydroxy-L-threonine  (cytosol)
   Genes: WP_015022763.1

58. GDP diphosphokinase (GDPDPK), EC 2.7.6.5
   ATP + GDP => AMP + H+ + Guanosine 3',5'-bis(diphosphate)  (cytosol)
   Genes: WP_015023171.1

59. Guanosine-3',5'-bis(diphosphate) 3'-diphosphatase (PPGPPDP), EC 3.1.7.2
   H2O + Guanosine 3',5'-bis(diphosphate) => GDP + Diphosphate  (cytosol)
   Genes: WP_015025438.1

60. Glutathione oxidoreductase (GTHOr), EC 1.8.1.7
   Oxidized glutathione + H+ + Nicotinamide adenine dinucleotide phosphate - reduced <=> 2 Reduced glutathione + Nicotinamide adenine dinucleotide phosphate  (cytosol)

61. Glutathione hydralase (periplasmic) (GTHRDHpp), EC 3.4.19, 3.4.19.13
   Reduced glutathione + H2O => Cys-Gly + L-Glutamate  (periplasm)
   Genes: WP_015024050.1

62. GTP cyclohydrolase I (GTPCI), EC 3.5.4.16
   GTP + H2O => 2-Amino-4-hydroxy-6-(erythro-1,2,3-trihydroxypropyl)dihydropteridine triphosphate + Formate + H+  (cytosol)
   Genes: WP_015025403.1 or WP_015026010.1

63. Dihydroneopterin triphosphate pyrophosphatase (DNTPPA), EC 3.6.1.67
   2-Amino-4-hydroxy-6-(erythro-1,2,3-trihydroxypropyl)dihydropteridine triphosphate + H2O => Dihydroneopterin monophosphate + H+ + Diphosphate  (cytosol)
   Genes: WP_015024286.1 or WP_015025039.1 or WP_015025836.1

64. Dihydroneopterin monophosphate dephosphorylase (DNMPPA), EC 3.6.1.-
   Dihydroneopterin monophosphate + H2O => Dihydroneopterin + Phosphate  (cytosol)
   Genes: WP_015025039.1 or WP_015025836.1

65. Dihydroneopterin aldolase reversible (DHNPA2r), EC 4.1.2.25
   Dihydroneopterin <=> 6-hydroxymethyl dihydropterin + Glycolaldehyde  (cytosol)
   Genes: WP_015023144.1 or WP_041758705.1

66. 6-hydroxymethyl-dihydropterin pyrophosphokinase (HPPK2), EC 2.7.6.3
   6-hydroxymethyl dihydropterin + ATP => 6-hydroxymethyl-dihydropterin pyrophosphate + AMP + H+  (cytosol)

67. GTP cyclohydrolase II (25drapp) (GTPCII2), EC 3.5.4.25
   GTP + 3 H2O => 2,5-Diamino-6-(ribosylamino)-4-(3H)-pyrimidinone 5'-phosphate + Formate + 2 H+ + Diphosphate  (cytosol)
   Genes: WP_015025762.1

68. Diaminohydroxyphosphoribosylaminopryrimidine deaminase (25drapp) (DHPPDA2), EC 3.5.4.26
   2,5-Diamino-6-(ribosylamino)-4-(3H)-pyrimidinone 5'-phosphate + H+ + H2O => 5-Amino-6-(5'-phosphoribosylamino)uracil + Ammonium  (cytosol)
   Genes: WP_015023223.1

69. 5-amino-6-(5-phosphoribosylamino)uracil reductase (APRAUR), EC 1.1.1.193
   5-Amino-6-(5'-phosphoribosylamino)uracil + H+ + Nicotinamide adenine dinucleotide phosphate - reduced => 5-Amino-6-(5'-phosphoribitylamino)uracil + Nicotinamide adenine dinucleotide phosphate  (cytosol)
   Genes: WP_015023223.1

70. Pyrimidine phosphatase (PMDPHT), EC 3.1.3.-
   5-Amino-6-(5'-phosphoribitylamino)uracil + H2O => 4-(1-D-Ribitylamino)-5-aminouracil + Phosphate  (cytosol)

71. GTP diphosphokinase (GTPDPK), EC 2.7.6.5
   ATP + GTP => AMP + Guanosine 3'-diphosphate 5'-triphosphate + H+  (cytosol)
   Genes: WP_015023171.1

72. Guanosine 3'-diphosphate 5'-triphosphate 3'-diphosphatase (GDPTPDP), EC 3.1.7.2
   Guanosine 3'-diphosphate 5'-triphosphate + H2O => GTP + Diphosphate  (cytosol)
   Genes: WP_015025438.1

73. Hydroxyethylthiazole kinase (HETZK), EC 2.7.1.50
   4-Methyl-5-(2-hydroxyethyl)-thiazole + ATP => 4-Methyl-5-(2-phosphoethyl)-thiazole + ADP + H+  (cytosol)
   Genes: WP_015025383.1

74. Hydroxymethylpyrimidine kinase (ATP) (HMPK1), EC 2.7.1.49
   4-Amino-5-hydroxymethyl-2-methylpyrimidine + ATP => 4-Amino-2-methyl-5-phosphomethylpyrimidine + ADP + H+  (cytosol)
   Genes: WP_015025385.1

75. Isochorismate synthase (ICHORS), EC 5.4.4.2
   Chorismate <=> Isochorismate  (cytosol)
   Genes: WP_015023100.1

76. Isopentenyl-diphosphate D-isomerase (IPDDI), EC 5.3.3.2
   Isopentenyl diphosphate <=> Dimethylallyl diphosphate  (cytosol)
   Genes: WP_015023293.1

77. Dimethylallyltranstransferase (DMATT), EC 2.5.1.1
   Dimethylallyl diphosphate + Isopentenyl diphosphate => Geranyl diphosphate + Diphosphate  (cytosol)
   Genes: WP_015024777.1 or WP_015025358.1

78. Geranyltranstransferase (GRTT), EC 2.5.1.10
   Geranyl diphosphate + Isopentenyl diphosphate => Farnesyl diphosphate + Diphosphate  (cytosol)
   Genes: WP_015023250.1 or WP_015024777.1 or WP_015025358.1

79. Heme O synthase (HEMEOS), EC 2.5.1.-
   Farnesyl diphosphate + H2O + Protoheme => Heme O + Diphosphate  (cytosol)
   Genes: WP_015024551.1

80. Octaprenyl pyrophosphate synthase (OCTDPS), EC 2.5.1.90
   Farnesyl diphosphate + 5 Isopentenyl diphosphate => All-trans-Octaprenyl diphosphate + 5 Diphosphate  (cytosol)
   Genes: WP_015025358.1

81. Undecaprenyl diphosphate synthase (UDCPDPS), EC 2.5.1, 2.5.1.31, 2.5.1.
   Farnesyl diphosphate + 8 Isopentenyl diphosphate => 8 Diphosphate + Undecaprenyl diphosphate  (cytosol)
   Genes: WP_015024138.1

82. Lipoyl(octanoyl) transferase (LIPOCT)
   H+ + Octanoyl-ACP (n-C8:0ACP) => Acyl carrier protein + Octanoate (protein bound)  (cytosol)
   Genes: WP_015023450.1

83. Lipoate synthase (LIPOS)
   [4Fe-4S] iron-sulfur cluster + 2 S-Adenosyl-L-methionine + H+ + Nicotinamide adenine dinucleotide + Octanoate (protein bound) => [2Fe-2S] iron-sulfur cluster + 2 5'-Deoxyadenosine + 2 Fe2+ + Lipoate (protein bound) + 2 L-Methionine + Nicotinamide adenine dinucleotide - reduced  (cytosol)
   Genes: WP_015022794.1

84. Biotin synthase (BTS5)
   [2Fe-2S] iron-sulfur cluster + S-Adenosyl-L-methionine + Dethiobiotin => [2Fe-1S] desulfurated iron-sulfur cluster + Biotin + 5'-Deoxyadenosine + H+ + L-Methionine  (cytosol)
   Genes: WP_015023865.1

85. ISC [2Fe-2S] regeneration (I2FE2SR)
   [2Fe-1S] desulfurated iron-sulfur cluster + IscS with bound sulfur + IscU scaffold protein => 4 H+ + IscS sulfur acceptor protein + IscU with bound [2Fe-2S] cluster  (cytosol)

86. ISC Cysteine desulfuration (ICYSDS)
   L-Cysteine + IscS sulfur acceptor protein => L-Alanine + IscS with bound sulfur  (cytosol)
   Genes: WP_015025456.1

87. ISC [2Fe-2S] Transfer (I2FE2ST)
   4 H+ + IscU with bound [2Fe-2S] cluster => [2Fe-2S] iron-sulfur cluster + IscU scaffold protein  (cytosol)

88. SUF [2Fe-2S] regeneration (S2FE2SR)
   [2Fe-1S] desulfurated iron-sulfur cluster + ATP + H2O + SufBCD scaffold complex + SufSE with bound sulfur => ADP + 5 H+ + Phosphate + SufBCD with bound [2Fe-2S] cluster + SufSE sulfur acceptor complex  (cytosol)
   Genes: WP_015023684.1 and WP_015023686.1 and WP_015023687.1 and WP_015023688.1 and WP_015023690.1

89. SUF [2Fe-2S] Synthesis II (S2FE2SS2)
   ATP + Flavin adenine dinucleotide reduced + 2 Fe2+ + H2O + SufBCD with bound [2Fe-2S] cluster + 2 SufSE with bound sulfur => ADP + Flavin adenine dinucleotide oxidized + 7 H+ + Phosphate + SufBCD with two bound [2Fe-2S] clusters + 2 SufSE sulfur acceptor complex  (cytosol)

90. SUF [4Fe-4S] Reduction (S4FE4SR)
   Flavin adenine dinucleotide reduced + 2 H+ + SufBCD with two bound [2Fe-2S] clusters => Flavin adenine dinucleotide oxidized + SufBCD with bound [4Fe-4S] cluster  (cytosol)
   Genes: WP_015023687.1 and WP_015023688.1 and WP_015023690.1

91. SUF [4Fe-4S] Transfer (S4FE4ST)
   4 H+ + SufBCD with bound [4Fe-4S] cluster => [4Fe-4S] iron-sulfur cluster + SufBCD scaffold complex  (cytosol)

92. Iron-sulfur cluster damage (peroxide, spontaneous) (FESD1s)
   2 [4Fe-4S] iron-sulfur cluster + 2 H+ + Hydrogen peroxide => 2 [3Fe-4S] damaged iron-sulfur cluster + 2 Fe3+ + 2 H2O  (cytosol)
   Genes: none (spontaneous)

93. Iron-sulfur cluster repair (FESR)
   [3Fe-4S] damaged iron-sulfur cluster + Fe2+ => [4Fe-4S] iron-sulfur cluster  (cytosol)
   Genes: WP_015023326.1

94. SUF Cysteine desulfuration (SCYSDS)
   L-Cysteine + SufSE sulfur acceptor complex => L-Alanine + SufSE with bound sulfur  (cytosol)
   Genes: WP_015023684.1 and WP_015023686.1

95. Ferrochelatase (FCLT), EC 4.99.1.1
   Fe2+ + Protoporphyrin => 2 H+ + Protoheme  (cytosol)
   Genes: WP_015024473.1

96. 3-methyl-2-oxobutanoate hydroxymethyltransferase (MOHMT), EC 2.1.2.11
   3-Methyl-2-oxobutanoate + H2O + 5,10-Methylenetetrahydrofolate => 2-Dehydropantoate + 5,6,7,8-Tetrahydrofolate  (cytosol)
   Genes: WP_015025521.1

97. 2-dehydropantoate 2-reductase (DPR), EC 1.1.1.169
   2-Dehydropantoate + H+ + Nicotinamide adenine dinucleotide phosphate - reduced => Nicotinamide adenine dinucleotide phosphate + (R)-Pantoate  (cytosol)
   Genes: WP_015022758.1

98. NAD diphosphatase (NADDP), EC 3.6.1.9
   H2O + Nicotinamide adenine dinucleotide => AMP + 2 H+ + NMN  (cytosol)
   Genes: WP_015023214.1

99. Nicotinamide-nucleotide adenylyltransferase (NMNAT), EC 2.7.7.18
   ATP + H+ + NMN => Nicotinamide adenine dinucleotide + Diphosphate  (cytosol)
   Genes: WP_015024148.1

100. NAD kinase (NADK), EC 2.7.1.23
   ATP + Nicotinamide adenine dinucleotide => ADP + H+ + Nicotinamide adenine dinucleotide phosphate  (cytosol)
   Genes: WP_015024136.1

101. NAD synthase (nh3) (NADS1), EC 6.3.1.5
   ATP + Deamino-NAD+ + Ammonium => AMP + H+ + Nicotinamide adenine dinucleotide + Diphosphate  (cytosol)
   Genes: WP_015025360.1 or WP_041758399.1

102. Nicotinamidase (NNAM), EC 3.5.1.19
   H2O + Nicotinamide => Nicotinate + Ammonium  (cytosol)
   Genes: WP_015024470.1

103. Nicotinic acid mononucleotide pyrophosphorylase (NAMNPP), EC 6.3.4.21
   ATP + H2O + Nicotinate + 5-Phospho-alpha-D-ribose 1-diphosphate => ADP + Nicotinate D-ribonucleotide + Phosphate + Diphosphate  (cytosol)
   Genes: WP_015024469.1

104. Octanoate non-lipoylated apo domain ligase (OCTNLL)
   ATP + H+ + Octanoate (n-C8:0) => AMP + Octanoate (protein bound) + Diphosphate  (cytosol)
   Genes: WP_015025205.1

105. Coproporphyrinogen oxidase (O2 required) (CPPPGO), EC 1.3.3.3
   Coproporphyrinogen III + 2 H+ + O2 => 2 CO2 + 2 H2O + Protoporphyrinogen IX  (cytosol)
   Genes: WP_015023460.1 or WP_015024365.1

106. Protoporphyrinogen oxidase (aerobic) (PPPGO), EC 1.3.3.4
   1.5 O2 + Protoporphyrinogen IX => 3 H2O + Protoporphyrin  (cytosol)
   Genes: WP_015023215.1 or WP_015024475.1 or WP_015026030.1

107. Oxygen Independent coproporphyrinogen-III oxidase (CPPPGO2), EC 1.3.99.22
   2 S-Adenosyl-L-methionine + Coproporphyrinogen III => 2 CO2 + 2 5'-Deoxyadenosine + 2 L-Methionine + Protoporphyrinogen IX  (cytosol)
   Genes: WP_015025049.1

108. Glutamate-1-semialdehyde aminotransferase (G1SAT), EC 5.4.3.8
   L-Glutamate 1-semialdehyde <=> 5-Amino-4-oxopentanoate  (cytosol)
   Genes: WP_015023109.1

109. Porphobilinogen synthase (PPBNGS), EC 4.2.1.24
   2 5-Amino-4-oxopentanoate => H+ + 2 H2O + Porphobilinogen  (cytosol)
   Genes: WP_015024478.1

110. Hydroxymethylbilane synthase (HMBS), EC 4.3.1.8
   H2O + 4 Porphobilinogen => Hydroxymethylbilane + 4 Ammonium  (cytosol)
   Genes: WP_015023894.1

111. Uroporphyrinogen-III synthase (UPP3S), EC 4.2.1.75
   Hydroxymethylbilane => H2O + Uroporphyrinogen III  (cytosol)

112. Uroporphyrinogen decarboxylase (uroporphyrinogen III) (UPPDC1), EC 4.1.1.37
   4 H+ + Uroporphyrinogen III => 4 CO2 + Coproporphyrinogen III  (cytosol)
   Genes: WP_015024479.1

113. Glutamyl-tRNA reductase (GLUTRR), EC 1.2.1.70
   L-Glutamyl-tRNA(Glu) + H+ + Nicotinamide adenine dinucleotide phosphate - reduced => L-Glutamate 1-semialdehyde + Nicotinamide adenine dinucleotide phosphate + TRNA (Glu)  (cytosol)
   Genes: WP_015023895.1

114. Glutamyl-tRNA synthetase (GLUTRS), EC 6.1.1.24
   ATP + L-Glutamate + TRNA (Glu) => AMP + L-Glutamyl-tRNA(Glu) + Diphosphate  (cytosol)
   Genes: WP_015024319.1

Genes: WP_015023286.1, WP_015022763.1, WP_015022762.1, WP_015022991.1, WP_015023140.1, WP_015022773.1, WP_015025011.1, WP_015022876.1, WP_015026094.1, WP_015023223.1, WP_015024029.1, WP_015025725.1, WP_015023865.1, WP_015023460.1, WP_015024365.1, WP_015025049.1, WP_015025762.1, WP_015025279.1, WP_015023048.1, WP_015023801.1, WP_015025627.1, WP_015023144.1, WP_041758705.1, WP_015024777.1, WP_015025358.1, WP_015025039.1, WP_015025836.1, WP_015024286.1, WP_015023196.1, WP_015022758.1, WP_015024389.1, WP_015022795.1, WP_015025678.1, WP_015024473.1, WP_015023326.1, WP_015025586.1, WP_015024007.1, WP_015025165.1, WP_015023109.1, WP_015023171.1, WP_015025438.1, WP_015023895.1, WP_015024319.1, WP_015023250.1, WP_015024050.1, WP_015025403.1, WP_015026010.1, WP_015024551.1, WP_015025383.1, WP_015023894.1, WP_015025385.1, WP_015023100.1, WP_015025456.1, WP_015023293.1, WP_015023450.1, WP_015022794.1, WP_015025521.1, WP_015023214.1, WP_015024136.1, WP_015025360.1, WP_041758399.1, WP_015024469.1, WP_015024148.1, WP_015024470.1, WP_015023061.1, WP_015025727.1, WP_015025205.1, WP_015025956.1, WP_015023099.1, WP_015024028.1, WP_015023005.1, WP_015025605.1, WP_015024573.1, WP_015024134.1, WP_015023642.1, WP_015024609.1, WP_015026019.1, WP_015024478.1, WP_015023205.1, WP_015023215.1, WP_015024475.1, WP_015026030.1, WP_015025513.1, WP_015024572.1, WP_015025614.1, WP_015023684.1, WP_015023686.1, WP_015023687.1, WP_015023688.1, WP_015023690.1, WP_015025815.1, WP_083858464.1, WP_041758478.1, WP_015024702.1, WP_015023673.1, WP_015025381.1, WP_015025890.1, WP_015024138.1, WP_015024479.1